One subsystem of EMBL GEMs Staphylococcus lutrae ATCC 700373, a genome-scale metabolic model of Staphylococcus lutrae ATCC 700373: 13 reactions and 22 genes.
The model file names no subsystems; reactions are grouped by the subsystem or pathway that their identifiers have in BiGG, VMH, KEGG or MetaCyc, so a group may be only a fragment of its pathway.

1. Cytochrome oxidase bd (ubiquinol-8: 2 protons)
   2 H+ [cytosol] + 0.5 O2 [cytosol] + Ubiquinol-8 [cytosol] -> H2O [cytosol] + Ubiquinone-8 [cytosol] + 2 H+ [extracellular space]
   Genes: WP_085237962.1 and WP_085237963.1 and WP_085237964.1 and WP_085237986.1 and WP_085237987.1 and WP_085238461.1

2. Cytochrome oxidase bo3 (ubiquinol-8: 4 protons) (periplasm)
   4 H+ [cytosol] + 0.5 O2 [cytosol] + Ubiquinol-8 [cytosol] -> H2O [cytosol] + Ubiquinone-8 [cytosol] + 4 H+ [periplasm]

3. Glycerol-3-phosphate dehydrogenase (ubiquinone-8)
   Glycerol 3-phosphate + Ubiquinone-8 -> Dihydroxyacetone phosphate + Ubiquinol-8  (cytosol)
   Genes: WP_085238201.1

4. Glycerol-3-phosphate dehydrogenase (demethylmenaquinone-8), EC 1.1.99.5
   2-Demethylmenaquinone 8 + Glycerol 3-phosphate -> 2-Demethylmenaquinol 8 + Dihydroxyacetone phosphate  (cytosol)
   Genes: WP_085238201.1

5. NADPH Quinone Reductase (Ubiquinone-8)
   H+ + NADPH + Ubiquinone-8 -> NADP+ + Ubiquinol-8  (cytosol)
   Genes: WP_085236826.1

6. NAD transhydrogenase, EC 1.6.1.3
   NAD+ + NADPH -> NADH + NADP+  (cytosol)
   Genes: WP_085237249.1

7. Nitrate reductase (Ubiquinol-8)
   2 H+ [cytosol] + Nitrate [cytosol] + Ubiquinol-8 [cytosol] -> H2O [cytosol] + Nitrite [cytosol] + Ubiquinone-8 [cytosol] + 2 H+ [extracellular space]
   Genes: WP_085237020.1 and WP_085237021.1 and WP_085237022.1 and WP_085237023.1

8. Pyruvate oxidase
   H2O + Pyruvate + Ubiquinone-8 -> Acetate + CO2 + Ubiquinol-8  (cytosol)
   Genes: WP_085236483.1

9. QRr
   H+ + NADPH + Ubiquinone -> NADP+ + Ubiquinol  (cytosol)
   Genes: WP_085236826.1

10. Succinate dehyrdogenase
   FADH2 + Ubiquinone-8 -> FAD + Ubiquinol-8  (cytosol)
   Genes: WP_085238039.1 and WP_085238040.1 and WP_085238041.1

11. Thioredoxin reductase (NADPH), EC 1.8.1.9
   H+ + NADPH + Oxidized thioredoxin -> NADP+ + Reduced thioredoxin  (cytosol)
   Genes: WP_085237000.1 or WP_085237419.1 or WP_085237766.1 or WP_085237812.1 or WP_085238336.1 or (WP_085237812.1 and WP_085238336.1)

12. Glycerol-3-phosphate dehydrogenase (menaquinone-8)
   Glycerol 3-phosphate + Menaquinone 8 -> Dihydroxyacetone phosphate + Menaquinol 8  (cytosol)
   Genes: WP_085238201.1

13. Nitrate reductase (Menaquinol-8)
   2 H+ [cytosol] + Menaquinol 8 [cytosol] + Nitrate [cytosol] -> H2O [cytosol] + Menaquinone 8 [cytosol] + Nitrite [cytosol] + 2 H+ [extracellular space]
   Genes: WP_085237020.1 and WP_085237021.1 and WP_085237022.1 and WP_085237023.1

Subsystem: Oxidative Phosphorylation